Glycogen biosynthesis in Desulfamplus magnetovallimortis

Class: Glycan biosynthesis. Proteins placed by automatic annotation (unreviewed entries).

Member: glucose-1-phosphate adenylyltransferase (EC 2.7.7.27). Genes: glgC (MTBBW1_790038, A0A1W1HJK3)
  alpha-D-glucose 1-phosphate + ATP + H(+) = ADP-alpha-D-glucose + diphosphate [RHEA:12120]
Member: starch synthase (EC 2.4.1.21). Genes: glgA (MTBBW1_790039, A0A1W1HJG1)
  [(1->4)-alpha-D-glucosyl](n) + ADP-alpha-D-glucose = [(1->4)-alpha-D-glucosyl](n+1) + ADP + H(+) [RHEA:18189]
